Organism: Pacificibacter marinus. Proteins placed by automatic annotation (unreviewed entries).

Member: 3-deoxy-8-phosphooctulonate synthase (EC 2.5.1.55). Genes: kdsA (PAM7971_00684, A0A1Y5RTQ7)
  D-arabinose 5-phosphate + phosphoenolpyruvate + H2O = 3-deoxy-alpha-D-manno-2-octulosonate-8-phosphate + phosphate [RHEA:14053]

Pathway: lipopolysaccharide biosynthesis (bacterial outer membrane biogenesis) in Pacificibacter marinus.
